# Solute transport > carrier-mediated transport > manganese/calcium cation transporter (BICAT)

Organism: Asparagus officinalis
Source: MapMan bin assignment (PLAZA 5.0)

Genes assigned to this bin (5):
evm.TU.AsparagusV1_04.3064.V1.1, evm.TU.AsparagusV1_02.393.V1.1, evm.TU.AsparagusV1_01.783.V1.1, evm.TU.AsparagusV1_09.977.V1.1, evm.TU.AsparagusV1_Unassigned.618.V1.1

Identifier: 24.2.20
Parent bin: Solute transport > carrier-mediated transport
